Gluconeogenesis in Luteimicrobium xylanilyticum HY-24

Genome GCF_009429125.1 (Actinomycetota); 3 of 6 orthologous groups present.

- PpsA, Phosphoenolpyruvate synthase/pyruvate phosphate dikinase (COG0574; EC 2.7.9.1;EC 2.7.9.2): KDY119_RS00555 (WP_036955144.1, 931 aa)
  pyruvate + phosphate + ATP = phosphoenolpyruvate + AMP + diphosphate + H(+); pyruvate + ATP + H2O = phosphoenolpyruvate + AMP + phosphate + 2 H(+)
- PckG, Phosphoenolpyruvate carboxykinase, GTP-dependent (COG1274; EC 4.1.1.32): KDY119_RS14790 (WP_036948564.1, 656 aa)
  oxaloacetate + GTP = phosphoenolpyruvate + GDP + CO2
- SuhB, Archaeal fructose-1,6-bisphosphatase (COG0483; EC 3.1.3.11): KDY119_RS12645 (WP_036946610.1, 260 aa)
  beta-D-fructose 1,6-bisphosphate + H2O = beta-D-fructose 6-phosphate + phosphate
Not found in this genome: PckA (COG1866), Fbp (COG0158), FbpC (COG3855)
